AGORA2 Clostridium baratii 796 15: Thiamine metabolism
Organism: Clostridium baratii 796 15
7 reactions and 9 genes.

1. thiazole phosphate synthesis
   ATP + L-cysteine + 1-deoxy-D-xylulose 5-phosphate + L-tyrosine => 4-Hydroxy-benzyl alcohol + 4-Methyl-5-(2-phosphoethyl)-thiazole + L-alanine + AMP + CO2 + H2O + H+ + Diphosphate  (cytosol)
   Genes: (A1M12_RS14405 or A1M12_RS04060 or A1M12_RS07625 or A1M12_RS04520) and unknown genes

2. thiamine-phosphate diphosphorylase, EC 2.5.1.3
   2-Methyl-4-amino-5-hydroxymethylpyrimidine diphosphate + 4-Methyl-5-(2-phosphoethyl)-thiazole + H+ => Diphosphate + Thiamin monophosphate  (cytosol)
   Genes: A1M12_RS13295

3. Thiamin Pyrophosphokinase (Ec 2.7.6.2)
   ATP + Thiamin => AMP + H+ + Thiamine diphosphate  (cytosol)
   Genes: A1M12_RS09085

4. thiaminase, EC 3.5.99.2
   H2O + Thiamin => 4-Amino-5-hydroxymethyl-2-methylpyrimidine + 4-Methyl-5-(2-hydroxyethyl)-thiazole + H+  (cytosol)
   Genes: A1M12_RS14200

5. hydroxymethylpyrimidine kinase (ATP), EC 2.7.1.49
   4-Amino-5-hydroxymethyl-2-methylpyrimidine + ATP => 4-Amino-2-methyl-5-phosphomethylpyrimidine + ADP + H+  (cytosol)
   Genes: A1M12_RS13285

6. phosphomethylpyrimidine kinase, EC 2.7.4.7
   4-Amino-2-methyl-5-phosphomethylpyrimidine + ATP => 2-Methyl-4-amino-5-hydroxymethylpyrimidine diphosphate + ADP  (cytosol)
   Genes: A1M12_RS13285

7. hydroxyethylthiazole kinase, EC 2.7.1.50
   4-Methyl-5-(2-hydroxyethyl)-thiazole + ATP => 4-Methyl-5-(2-phosphoethyl)-thiazole + ADP + H+  (cytosol)
   Genes: A1M12_RS13290